One subsystem of EMBL GEMs Streptomyces jeddahensis G25 2015, a genome-scale metabolic model of Streptomyces jeddahensis G25 2015: 5 reactions and 2 genes.
The model file names no subsystems; reactions are grouped by the subsystem or pathway that their identifiers have in BiGG, VMH, KEGG or MetaCyc, so a group may be only a fragment of its pathway.

1. DCPDPS
   Farnesyl diphosphate + 7 Isopentenyl diphosphate => 7 Diphosphate + (E,E,E,E,E,E,E,Z,Z) Decaprenyl diphosphate  (cytosol)

2. UDPDPS2
   Isopentenyl diphosphate + (E,E,E,E,E,E,E,Z,Z) Decaprenyl diphosphate => Diphosphate + Undecaprenyl diphosphate  (cytosol)
   Genes: WP_067285117.1

3. Decaprenyl synthase, EC 2.5.1.91
   Farnesyl diphosphate + 7 Isopentenyl diphosphate => 7 Diphosphate + All trans Decaprenyl diphosphate  (cytosol)

4. Undecaprenyl-diphosphate synthase
   Isopentenyl diphosphate + All trans Decaprenyl diphosphate => Diphosphate + Undecaprenyl diphosphate  (cytosol)
   Genes: WP_067285117.1

5. 2C-methyl-D-erythritol 2,4 cyclodiphosphate dehydratase
   2-C-methyl-D-erythritol 2,4-cyclodiphosphate + H+ => 1-hydroxy-2-methyl-2-(E)-butenyl 4-diphosphate + H2O  (cytosol)
   Genes: WP_067284627.1

Genes: WP_067284627.1, WP_067285117.1

Subsystem: Polyprenyl Metabolism